Galactose metabolism in Desulfosarcina ovata subsp. ovata

Class: Carbohydrate metabolism. Proteins placed by automatic annotation (unreviewed entries).

Member: UDP-glucose 4-epimerase (EC 5.1.3.2). Genes: DSCOOX_00670 (A0A5K8A319)
  UDP-alpha-D-glucose = UDP-alpha-D-galactose [RHEA:22168]
